guanosine nucleotides degradation I

Organism: Chlamydomonas reinhardtii
Source: ChlamyCyc 9.0 (computationally predicted pathway/genome database)

Reactions in order:
1. GMP + H2O => guanosine + phosphate (EC 3.1.3.5; RXN-7609)
   no enzyme is linked to this step in the database
2. H+ + H2O + guanosine => ammonium + xanthosine (EC 3.5.4.15; GUANOSINE-DEAMINASE-RXN)
   no enzyme is linked to this step in the database
3. xanthosine + H2O => D-ribofuranose + xanthine (EC 3.2.2.1; RXN0-363)
   no enzyme is linked to this step in the database
4. xanthine + NAD+ + H2O <=> urate + NADH + H+ (EC 1.17.1.4; RXN0-901)
   enzyme: xanthine:NAD+ oxidoreductase, encoded by Cre12.g545101; evidence: computational

Genes (9): Cre12.g545101, Cre13.g573150, Cre03.g180550, Cre03.g171600, Cre03.g180600, Cre03.g180450, Cre10.g436500, Cre10.g456900, Cre12.g524700

Identifier: PWY-6607
Pathway class: Guanosine Nucleotide Degradation
Part of: superpathway of guanosine nucleotides degradation (plants)
Evidence: computational

Summary:
Supporting evidence for this pathway in Chlamydomonas reinhardtii: This pathway is on the list of Common Viridiplantae Pathways (CVP) generated for the COMET project, which includes pathways that are thought to be present in all or most Viridiplantae species including algae. All UPP pathways are automatically imported into databases regardless of Pathologic predictions.

Summary from MetaCyc:

General Background

The distinction between nucleoside degradation and salvage is not always straight forward. A general rule is that degradation pathways start with the nucleotide forms and convert them to simpler forms, eventually leading to complete mineralization, while salvage pathways start with either the nucleoside or the free base form, and convert those to the nucleotide forms.

Nucleotide recycling is achieved by a combination of both types - a nucleotide is partially degraded via a degradation pathway, but the products are shuttled into a salvage pathway rather then towrds complete mineralization.

About This Pathway

In most plants, purine nucleotides are completely degraded to CO2 and ammonia via the ureides (S)-(+)-allantoin and allantoate. This degradation proceeds via the intermediates xanthine and urate.

The initial step of GMP degradation in this pathway is the conversion of GMP to guanosine, which is degraded to xanthine via xanthosine. A different route from guanosine to xanthine is described in pathway guanosine nucleotides degradation II.

Studies in tea leaves and cultured Catharanthus roseus cells showed that guanosine deaminase activity was much higher than that of guanine deaminase, indicating that degradation of GMP via the pathway depicted here is likely to be the major route in this plant. However, the guanosine deaminase enzymatic activity has not been reported from other sources.

Regardless of the exact steps leading to its formation, xanthine is converted to urate by xanthine dehydrogenase [PMID 14726515], and the latter is converted to (S)-(+)-allantoin as described in urate conversion to allantoin I.
